Organism: Mus musculus
Source: Rat Genome Database disease ontology annotations
Evidence codes: ISO sequence orthology

Genes annotated directly (1):
- Clpb (ClpB caseinolytic peptidase B): ISO from ClinVar PMID:16199547

Further genes annotated to more specific terms (1):
Arv1

Disease: 3-methylglutaconic aciduria type 7
A 3-methylglutaconic aciduria that has material basis in homozygous or compound heterozygous mutation in the CLPB gene on chromosome 11q13.4.
Identifier: DOID:0110003
Synonyms: 3-methylglutaconic aciduria type VII; 3-methylglutaconic aciduria type VII, with cataracts, neurologic involvement and neutropenia; MGA7; MGCA7
Parent terms: is a 3-methylglutaconic aciduria; is a neutropenia; is a cataract
Child terms with annotated genes: 3-methylglutaconic aciduria type 7a (1); 3-methylglutaconic aciduria type 7b (2)
